# Protein homeostasis > ubiquitin-proteasome system > membrane-associated protein degradation > ER-associated protein degradation (ERAD) > substrate processing > deglycosylating peptide:N-glycanase (PNG1)

Organism: Triticum dicoccoides
Source: MapMan bin assignment (PLAZA 5.0)

Genes assigned to this bin (2):
- LOC119363582 (peptide-N(4)-(N-acetyl-beta-glucosaminyl)asparagine amidase-like)
- TRIDC2AG030560

Identifier: 19.2.4.2.3.4
Parent bin: Protein homeostasis > ubiquitin-proteasome system > membrane-associated protein degradation > ER-associated protein degradation (ERAD) > substrate processing
